Carbohydrate-active enzymes of one genome, by CAZy family (locus or protein name [GenBank protein]).
Glycoside Hydrolases (GH) in 5 proteins; GlycosylTransferases (GT) in 1 proteins; Carbohydrate Esterases (CE) in 1 proteins; Carbohydrate-Binding Modules (CBM) in 1 proteins

GH13 (3): MYPU_6330 [CAC13806.1]; MYPU_6320 [CAC13805.1]; MYPU_1030 [CAC13276.1]
GH65 (1): MYPU_6340 [CAC13807.1]
GT2 (1): MYPU_7700 [CAC13943.1]
CE9 (1): MYPU_3690 [CAC13542.1]
CBM48+GH13 (1): pullulan endo-α-1,6-glucosidase (MYPU_6440) [CAC13817.1]

Together, these records describe Mycoplasmopsis pulmonis UAB CTIP.